A KEGG organism pathway
Organism: Bremerella volcania (Prokaryotes > Bacteria > Planctomycetota > Bremerella)
Derived from the reference map by orthology, which does not show that the pathway is active here.

Reactions:
  (S)-2-Hydroxyglutarate => 2-Oxoglutarate. (S)-2-Hydroxyglutarate + Quinone <=> 2-Oxoglutarate + Hydroquinone (R12217, EC 1.1.5.13). Catalysed by (S)-2-hydroxyglutarate dehydrogenase: lhgO (Pan97_36230).
  Crotonoyl-CoA => (S)-3-Hydroxybutanoyl-CoA. (S)-3-Hydroxybutanoyl-CoA <=> Crotonoyl-CoA + H2O (R03026, EC 4.2.1.17). Catalysed by 3-hydroxyacyl-CoA dehydrogenase / enoyl-CoA hydratase / 3-hydroxybutyryl-CoA epimerase / enoyl-CoA isomerase: fadB (Pan97_42330).
  (S)-3-Hydroxybutanoyl-CoA <=> Acetoacetyl-CoA. (S)-3-Hydroxybutanoyl-CoA + NAD+ <=> Acetoacetyl-CoA + NADH + H+ (R01975, EC 1.1.1.35). Catalysed by 3-hydroxyacyl-CoA dehydrogenase / enoyl-CoA hydratase / 3-hydroxybutyryl-CoA epimerase / enoyl-CoA isomerase: fadB.
  [Dihydrolipoyllysine-residue succinyltransferase] S-glutaryldihydrolipoyllysine => Glutaryl-CoA. Glutaryl-CoA + Enzyme N6-(dihydrolipoyl)lysine <=> CoA + [Dihydrolipoyllysine-residue succinyltransferase] S-glutaryldihydrolipoyllysine (R02571, EC 2.3.1.61). Catalysed by 2-oxoglutarate dehydrogenase E2 component (dihydrolipoamide succinyltransferase): sucB (Pan97_27720).
  Enzyme N6-(dihydrolipoyl)lysine => Enzyme N6-(lipoyl)lysine. Enzyme N6-(dihydrolipoyl)lysine + NAD+ <=> Enzyme N6-(lipoyl)lysine + NADH + H+ (R07618, EC 1.8.1.4). Catalysed by dihydrolipoyl dehydrogenase: lpdA (Pan97_30430).

Name of this pathway: Lysine degradation - Bremerella volcania
KEGG pathway bvo00310
Class: Metabolism > Amino acid metabolism
